Path2Models BMID000000141186: Tetracycline biosynthesis
Organism: Listeria innocua serovar 6a (strain CLIP 11262)
1 reaction and 4 genes.
The model assigns no subsystems; reactions are grouped by the KEGG pathway of their KEGG reaction, so a group may be only a fragment of its pathway. Arrows are two-way because the pipeline did not curate directions.

1. Acetyl-CoA:carbon-dioxide ligase (ADP-forming) (MNXR358_i), EC 6.4.1.2
   H(+) + malonyl-CoA(5-) + ADP + phosphate <=> acetyl-CoA(4-) + ATP + bicarbonate  (intracellular)
   Genes: accB or accC or LIN_RS08180 or accD

Genes: accB, accC, LIN_RS08180, accD